Glycerophospholipid metabolism - Xenorhabdus sp. TH1
KEGG pathway xet00564
Organism: Xenorhabdus sp. TH1 (Prokaryotes > Bacteria > Enterobacteria > Xenorhabdus)
Derived from the reference map by orthology, which does not show that the pathway is active here.
Only part of this genome's gene assignments is listed here.
Class: Metabolism > Lipid metabolism

Phosphatidylethanolamine (PE) biosynthesis, PA => PS => PE (module M00093, complete in this genome):
1) Phosphatidate => CDP-diacylglycerol. Reaction R01799.
2) CDP-diacylglycerol => Phosphatidylserine. CDP-diacylglycerol + L-Serine <=> CMP + Phosphatidylserine (R01800, EC 2.7.8.8). Catalysed by CDP-diacylglycerol---serine O-phosphatidyltransferase: pssA (WDV74_11680).
3) Phosphatidylserine => Phosphatidylethanolamine. Phosphatidylserine <=> Phosphatidylethanolamine + CO2 (R02055, EC 4.1.1.65). Catalysed by phosphatidylserine decarboxylase: asd (WDV74_15300).

Further reactions:
Phosphatidylcholine => Choline phosphate + 1,2-Diacyl-sn-glycerol. Phosphatidylcholine + H2O <=> 1,2-Diacyl-sn-glycerol + Choline phosphate (R01312, EC 3.1.4.3). Catalysed by phospholipase C: WDV74_00965.
sn-Glycero-3-phosphocholine => sn-Glycerol 3-phosphate + Choline. sn-Glycero-3-phosphocholine + H2O <=> Choline + sn-Glycerol 3-phosphate (R01030, EC 3.1.4.46). Catalysed by glycerophosphoryl diester phosphodiesterase: glpQ (WDV74_01510).
sn-Glycerol 3-phosphate <=> Glycerone phosphate. sn-Glycerol 3-phosphate + NAD+ <=> Glycerone phosphate + NADH + H+ (R00842, EC 1.1.1.94). Catalysed by glycerol-3-phosphate dehydrogenase (NAD(P)+): gpsA (WDV74_16230).
sn-Glycerol 3-phosphate <=> Glycerone phosphate. sn-Glycerol 3-phosphate + NADP+ <=> Glycerone phosphate + NADPH + H+ (R00844, EC 1.1.1.94). Catalysed by glycerol-3-phosphate dehydrogenase (NAD(P)+): gpsA.
sn-Glycerol 3-phosphate <=> Glycerone phosphate. sn-Glycerol 3-phosphate + FAD <=> Glycerone phosphate + FADH2 (R00848, EC 1.1.5.3). Catalysed by glycerol-3-phosphate dehydrogenase: glpD (WDV74_00555).
sn-Glycerol 3-phosphate => 1-Acyl-sn-glycerol 3-phosphate. sn-Glycerol 3-phosphate + Acyl-CoA <=> 1-Acyl-sn-glycerol 3-phosphate + CoA (R00851, EC 2.3.1.15). Catalysed by glycerol-3-phosphate O-acyltransferase: plsB (WDV74_02940).
Phosphatidylethanolamine => Ethanolamine phosphate + 1,2-Diacyl-sn-glycerol. Phosphatidylethanolamine + H2O <=> 1,2-Diacyl-sn-glycerol + Ethanolamine phosphate (R02052, EC 3.1.4.3). Catalysed by phospholipase C: WDV74_00965.
sn-Glycero-3-phosphoethanolamine => Ethanolamine + sn-Glycerol 3-phosphate. sn-Glycero-3-phosphoethanolamine + H2O <=> Ethanolamine + sn-Glycerol 3-phosphate (R01470, EC 3.1.4.46). Catalysed by glycerophosphoryl diester phosphodiesterase: glpQ.
2-Acyl-sn-glycero-3-phosphoethanolamine => Phosphatidylethanolamine. Acyl-[acyl-carrier protein] + 2-Acyl-sn-glycero-3-phosphoethanolamine <=> Acyl-carrier protein + Phosphatidylethanolamine (R04864, EC 2.3.1.40). Catalysed by acyl-[acyl-carrier-protein]-phospholipid O-acyltransferase / long-chain-fatty-acid--[acyl-carrier-protein] ligase: aas (WDV74_11850).
CDP-diacylglycerol => Phosphatidylglycerophosphate. CDP-diacylglycerol + sn-Glycerol 3-phosphate <=> CMP + Phosphatidylglycerophosphate (R01801, EC 2.7.8.5). Catalysed by CDP-diacylglycerol---glycerol-3-phosphate 3-phosphatidyltransferase: pgsA (WDV74_06975).
Phosphatidylglycerophosphate => Phosphatidylglycerol. Phosphatidylglycerophosphate + H2O <=> Phosphatidylglycerol + Orthophosphate (R02029, EC 3.1.3.27). Catalysed by phosphatidylglycerophosphatase A: pgpA (WDV74_13340).
Phosphatidylglycerol => 1,2-Diacyl-sn-glycerol + 1,2-Diacyl-sn-glycerol. Phosphatidylglycerol + H2O <=> 1,2-Diacyl-sn-glycerol + sn-Glycerol 3-phosphate (R02027, EC 3.1.4.3). Catalysed by phospholipase C: WDV74_00965.
Phosphatidylglycerol => Cardiolipin. 2 Phosphatidylglycerol <=> Cardiolipin + Glycerol (R07390, EC 2.7.8.-). Catalysed by cardiolipin synthase A/B: cls (WDV74_09120).

Other genes on the map:
pldB (WDV74_15325): lysophospholipase [K01048; EC 3.1.1.5]

Modules complete in this genome:
Phosphatidylethanolamine (PE) biosynthesis, PA => PS => PE (M00093)
